Vesicle trafficking > post-Golgi trafficking > target membrane fusion > membrane fusion complexes > Qb-type SNARE components > NPSN-group component
Saccharum spontaneum, MapMan bin assignment (PLAZA 5.0)

Identifier: 22.3.5.1.2.4
Parent bin: Vesicle trafficking > post-Golgi trafficking > target membrane fusion > membrane fusion complexes > Qb-type SNARE components

Genes assigned to this bin (9):
Sspon.08G0027820-1D, Sspon.01G0010560-1A, Sspon.01G0010560-4D, Sspon.01G0010560-1P, Sspon.01G0010560-3C, Sspon.08G0001370-3C, Sspon.08G0001370-1A, Sspon.01G0010560-2B, Sspon.08G0001370-2B
